A KEGG organism pathway
Organism: Brachybacterium vulturis (Prokaryotes > Bacteria > Actinomycetota > Brachybacterium)
Projected from a reference pathway through KEGG orthologs, so not all of it need apply to this organism.

[Reaction sequence 1 (genes listed for only part of it)]
Step 1: Acetyl-CoA + Oxaloacetate <=> Citrate. Citrate + CoA <=> Acetyl-CoA + H2O + Oxaloacetate (R00351, EC 2.3.3.1). Catalysed by citrate synthase: CFK38_13910.
Step 2: Citrate <=> cis-Aconitate. Citrate <=> cis-Aconitate + H2O (R01325, EC 4.2.1.3). Catalysed by aconitate hydratase: CFK38_16555, acnA (CFK38_12280).
Step 3: cis-Aconitate <=> Isocitrate. Isocitrate <=> cis-Aconitate + H2O (R01900, EC 4.2.1.3). Catalysed by aconitate hydratase: CFK38_16555, acnA.
Step 4: Isocitrate => Glyoxylate. Reaction R00479. No gene is listed for this step.
Step 5: Acetyl-CoA + Glyoxylate <=> (S)-Malate. (S)-Malate + CoA <=> Acetyl-CoA + H2O + Glyoxylate (R00472, EC 2.3.3.9). Catalysed by malate synthase: CFK38_15330.
Step 6: (S)-Malate <=> Oxaloacetate. (S)-Malate + NAD+ <=> Oxaloacetate + NADH + H+ (R00342, EC 1.1.1.37). Catalysed by malate dehydrogenase: CFK38_01140.

[Further reactions]
Acetyl-CoA => Acetoacetyl-CoA. 2 Acetyl-CoA <=> CoA + Acetoacetyl-CoA (R00238, EC 2.3.1.9). Catalysed by acetyl-CoA C-acetyltransferase: CFK38_03640, CFK38_07040, CFK38_04475, CFK38_06305, CFK38_04770.
Propanoyl-CoA => (S)-Methylmalonyl-CoA. ATP + Propanoyl-CoA + HCO3- <=> ADP + Orthophosphate + (S)-Methylmalonyl-CoA (R01859, EC 6.4.1.3). Catalysed by acetyl-CoA/propionyl-CoA/long-chain acyl-CoA carboxylase, biotin carboxylase, biotin carboxyl carrier protein: CFK38_08365; propionyl-CoA/long-chain acyl-CoA carboxylase carboxyl transferase subunit: CFK38_08385.
Glycolate + Oxygen <=> Glyoxylate + Hydrogen peroxide (R00475, EC 1.1.3.15). Catalysed by glycolate dehydrogenase FAD-linked subunit: CFK38_15615.
Hydrogen peroxide => Oxygen. 2 Hydrogen peroxide <=> Oxygen + 2 H2O (R00009, EC 1.11.1.6). Catalysed by catalase: CFK38_06130.
Glycine => L-Serine. 5,10-Methylenetetrahydrofolate + Glycine + H2O <=> Tetrahydrofolate + L-Serine (R00945, EC 2.1.2.1). Catalysed by glycine hydroxymethyltransferase: CFK38_08245, CFK38_06480.
Glycine => Ammonia. Glycine + Tetrahydrofolate + NAD+ <=> 5,10-Methylenetetrahydrofolate + Ammonia + CO2 + NADH + H+ (R01221, EC 1.4.1.27). Catalysed by glycine cleavage system P protein (glycine dehydrogenase): gcvP (CFK38_13330); dihydrolipoyl dehydrogenase: lpdA (CFK38_10720); glycine cleavage system T protein (aminomethyltransferase): gcvT (CFK38_13340); glycine cleavage system H protein: gcvH (CFK38_13335).
Glyoxylate => 2-Hydroxy-3-oxopropanoate. 2 Glyoxylate <=> 2-Hydroxy-3-oxopropanoate + CO2 (R00013, EC 4.1.1.47). Catalysed by tartronate-semialdehyde synthase: CFK38_15355.
Formate <=> CO2. Formate + NAD+ <=> H+ + CO2 + NADH (R00519, EC 1.17.1.9). Catalysed by formate dehydrogenase major subunit: CFK38_14660, CFK38_14665; formate dehydrogenase iron-sulfur subunit: CFK38_14655.
2-Oxoglutarate + Glyoxylate => 2-Hydroxy-3-oxoadipate. 2-Hydroxy-3-oxoadipate + CO2 <=> 2-Oxoglutarate + Glyoxylate (R00474, EC 2.2.1.5). Catalysed by multifunctional 2-oxoglutarate metabolism enzyme: kgd (CFK38_09205).
Glycolate => Glyoxylate. Glycolate + Acceptor <=> Glyoxylate + Reduced acceptor (R00476, EC 1.1.99.14). Catalysed by glycolate dehydrogenase FAD-linked subunit: CFK38_15615.
L-Glutamate => L-Glutamine. ATP + L-Glutamate + Ammonia <=> ADP + Orthophosphate + L-Glutamine (R00253, EC 6.3.1.2). Catalysed by glutamine synthetase: CFK38_10575, glnA (CFK38_10685).
Hydroxypyruvate <=> 2-Hydroxy-3-oxopropanoate (R01394, EC 5.3.1.22). Catalysed by hydroxypyruvate isomerase: CFK38_15345.
D-Glycerate <=> 2-Hydroxy-3-oxopropanoate. D-Glycerate + NAD+ <=> 2-Hydroxy-3-oxopropanoate + NADH + H+ (R01745, EC 1.1.1.60). Catalysed by 2-hydroxy-3-oxopropionate reductase: CFK38_15350.
D-Glycerate <=> 2-Hydroxy-3-oxopropanoate. D-Glycerate + NADP+ <=> 2-Hydroxy-3-oxopropanoate + NADPH + H+ (R01747, EC 1.1.1.60). Catalysed by 2-hydroxy-3-oxopropionate reductase: CFK38_15350.
D-Glycerate => 2-Phospho-D-glycerate. D-Glycerate + ATP <=> 2-Phospho-D-glycerate + ADP (R08572, EC 2.7.1.165). Catalysed by glycerate 2-kinase: CFK38_08770, CFK38_15360.
Acetate => Acetyl-CoA. ATP + Acetate + CoA <=> AMP + Diphosphate + Acetyl-CoA (R00235, EC 6.2.1.1). Catalysed by acetyl-CoA synthetase: acs (CFK38_13210).
4-Hydroxy-2-oxoglutarate <=> Pyruvate + Glyoxylate (R00470, EC 4.1.3.42). Catalysed by 2-dehydro-3-deoxyphosphogluconate aldolase / (4S)-4-hydroxy-2-oxoglutarate aldolase: CFK38_11630.
N-Formylderivatives => Formate. Formamide + H2O <=> Formate + Ammonia (R00524, EC 3.5.1.49). Catalysed by formamidase: CFK38_13465.
N-Formylderivatives => Formate. 10-Formyltetrahydrofolate + H2O <=> Formate + Tetrahydrofolate (R00944, EC 3.5.1.10). Catalysed by formyltetrahydrofolate deformylase: purU (CFK38_11820).
meso-Tartaric acid <=> 2-Hydroxy-3-oxosuccinate. meso-Tartaric acid + NAD+ <=> 2-Hydroxy-3-oxosuccinate + NADH + H+ (R02545, EC 1.1.1.93). Catalysed by tartrate dehydrogenase/decarboxylase / D-malate dehydrogenase: CFK38_02585, CFK38_02605.
(R,R)-Tartaric acid <=> 2-Hydroxy-3-oxosuccinate. (R,R)-Tartaric acid + NAD+ <=> 2-Hydroxy-3-oxosuccinate + NADH + H+ (R06180, EC 1.1.1.93). Catalysed by tartrate dehydrogenase/decarboxylase / D-malate dehydrogenase: CFK38_02585, CFK38_02605.

[Compounds on the reference map, across all species]
Oxygen; CO2; Ammonia; Pyruvate; Acetyl-CoA; L-Glutamate; 2-Oxoglutarate; Hydrogen peroxide; Acetate; Oxaloacetate; Glycine; Succinate; Glyoxylate; Formate; L-Glutamine; L-Serine; Succinyl-CoA; Propanoyl-CoA; Glycerone phosphate; Butanoyl-CoA; (S)-Malate; Citrate; Glycolate; Hydroxypyruvate; 3-Phospho-D-glycerate; Oxalate; D-Glycerate; Glycolaldehyde; Isocitrate; Oxalyl-CoA; Acetoacetyl-CoA; cis-Aconitate; meso-Tartaric acid; 2-Phospho-D-glycerate; (S)-Methylmalonyl-CoA; Formyl-CoA; Crotonoyl-CoA; Pentanoyl-CoA; (R,R)-Tartaric acid; Dihydroxyfumarate; 2-Phosphoglycolate; 4-Hydroxy-2-oxoglutarate; 2-Hydroxy-3-oxopropanoate; D-Ribulose 1,5-bisphosphate; (R)-Methylmalonyl-CoA; Ethylene glycol; Mesaconate; 3-Ethylmalate; 3-Oxalomalate; 3-Propylmalate; Formyl phosphate; 2-Hydroxy-3-oxoadipate; 2-Hydroxy-3-oxosuccinate; trans-2,3-Epoxysuccinate; (R)-3-Hydroxybutanoyl-CoA; L-threo-3-Methylaspartate; L-Malyl-CoA; L-erythro-3-Methylmalyl-CoA; 2-Methylfumaryl-CoA; N-Formylderivatives; (2S)-Ethylmalonyl-CoA; (2S)-Methylsuccinyl-CoA; (2R)-Ethylmalonyl-CoA; D-Ribulose 1-phosphate

This pathway is Glyoxylate and dicarboxylate metabolism - Brachybacterium vulturis.
KEGG pathway brz00630
Class: Metabolism > Carbohydrate metabolism

[Modules complete in this genome]
Glycine cleavage system (M00621)

[Related pathways]
Glycolysis / Gluconeogenesis; Citrate cycle (TCA cycle); Pentose phosphate pathway; Ascorbate and aldarate metabolism; Fatty acid degradation; Purine metabolism; Alanine, aspartate and glutamate metabolism; Glycine, serine and threonine metabolism; Pyruvate metabolism; Carbon fixation by Calvin cycle; Vitamin B6 metabolism; Nitrogen metabolism
